Peptide metabolism in Lachnospiraceae nov ERR2221187
Subsystem of AGORA2 Lachnospiraceae nov ERR2221187, a genome-scale metabolic model of Lachnospiraceae nov ERR2221187, version 2.01. It holds 18 reactions and 4 genes.
Reactions are grouped by the subsystem they have in other AGORA2 strains.

reaction | equation | compartment | EC | gene rule | PMID
ALAASP1c: Hydrolysis of L-alanyl-L-aspartate | L-alanyl-L-aspartate + H2O <=> L-alanine + L-aspartate | cytoplasm | 3.4.11.23 | ERR2221187.contigs.RAST.CDS.2081 or ERR2221187.contigs.RAST.CDS.2647 or ERR2221187.contigs.RAST.CDS.1748 or ERR2221187.contigs.RAST.CDS.940 | -
ALAGLN1c: Hydrolysis of L-alanyl-L-glutamine | L-alanyl-L-glutamine + H2O <=> L-alanine + L-glutamine | cytoplasm | 3.4.11.23 | ERR2221187.contigs.RAST.CDS.2647 or ERR2221187.contigs.RAST.CDS.2081 or ERR2221187.contigs.RAST.CDS.1748 or ERR2221187.contigs.RAST.CDS.940 | -
ALAGLU1c: Hydrolysis of L-alanyl-L-glutamate | L-alanyl-L-glutamate + H2O <=> L-alanine + L-glutamate | cytoplasm | 3.4.11.23 | ERR2221187.contigs.RAST.CDS.2081 or ERR2221187.contigs.RAST.CDS.2647 or ERR2221187.contigs.RAST.CDS.1748 or ERR2221187.contigs.RAST.CDS.940 | -
ALAGLY1c: Hydrolysis of L-alanylglycine | L-alanylglycine + H2O <=> L-alanine + Glycine | cytoplasm | 3.4.11.23 | ERR2221187.contigs.RAST.CDS.2081 or ERR2221187.contigs.RAST.CDS.2647 or ERR2221187.contigs.RAST.CDS.1748 or ERR2221187.contigs.RAST.CDS.940 | -
ALAHIS1c: Hydrolysis of L-alanyl-L-histidine | L-alanyl-L-histidine + H2O <=> L-alanine + L-histidine | cytoplasm | 3.4.11.23 | ERR2221187.contigs.RAST.CDS.2647 or ERR2221187.contigs.RAST.CDS.2081 or ERR2221187.contigs.RAST.CDS.1748 or ERR2221187.contigs.RAST.CDS.940 | -
ALALEU1c: Hydrolysis of L-alanyl-L-leucine | L-alanyl-L-leucine + H2O <=> L-alanine + L-leucine | cytoplasm | 3.4.11.23 | ERR2221187.contigs.RAST.CDS.2081 or ERR2221187.contigs.RAST.CDS.2647 or ERR2221187.contigs.RAST.CDS.1748 or ERR2221187.contigs.RAST.CDS.940 | -
ALATHR1c: Hydrolysis of L-alanyl-L-threonine | L-alanyl-L-threonine + H2O <=> L-alanine + L-threonine | cytoplasm | 3.4.11.23 | ERR2221187.contigs.RAST.CDS.2081 or ERR2221187.contigs.RAST.CDS.2647 or ERR2221187.contigs.RAST.CDS.1748 or ERR2221187.contigs.RAST.CDS.940 | -
METALA1c: Hydrolysis of L-methionyl-L-alanine | H2O + L-methionyl-L-alanine <=> L-alanine + L-methionine | cytoplasm | 3.4.11.23 | ERR2221187.contigs.RAST.CDS.2081 or ERR2221187.contigs.RAST.CDS.2647 or ERR2221187.contigs.RAST.CDS.1748 or ERR2221187.contigs.RAST.CDS.940 | -
GLYMET1c: Hydrolysis of Glycyl-L-methionine | Glycyl-L-methionine + H2O <=> Glycine + L-methionine | cytoplasm | 3.4.11.23 | ERR2221187.contigs.RAST.CDS.2647 or ERR2221187.contigs.RAST.CDS.2081 or ERR2221187.contigs.RAST.CDS.1748 or ERR2221187.contigs.RAST.CDS.940 | -
GLYASN1c: Hydrolysis of Glycyl-L-asparagine | Glycyl-L-asparagine + H2O <=> L-asparagine + Glycine | cytoplasm | 3.4.11.23 | ERR2221187.contigs.RAST.CDS.2081 or ERR2221187.contigs.RAST.CDS.2647 or ERR2221187.contigs.RAST.CDS.1748 or ERR2221187.contigs.RAST.CDS.940 | -
GLYASP1c: Hydrolysis of Glycyl-L-aspartate | Glycyl-L-aspartate + H2O <=> L-aspartate + Glycine | cytoplasm | 3.4.11.23 | ERR2221187.contigs.RAST.CDS.2081 or ERR2221187.contigs.RAST.CDS.2647 or ERR2221187.contigs.RAST.CDS.1748 or ERR2221187.contigs.RAST.CDS.940 | -
GLYGLN1c: Hydrolysis of Glycyl-L-glutamine | Glycyl-L-glutamine + H2O <=> L-glutamine + Glycine | cytoplasm | 3.4.11.23 | ERR2221187.contigs.RAST.CDS.2647 or ERR2221187.contigs.RAST.CDS.2081 or ERR2221187.contigs.RAST.CDS.1748 or ERR2221187.contigs.RAST.CDS.940 | -
GLYGLU1c: Hydrolysis of Glycyl-L-glutamate | Glycyl-L-glutamate + H2O <=> L-glutamate + Glycine | cytoplasm | 3.4.11.23 | ERR2221187.contigs.RAST.CDS.2647 or ERR2221187.contigs.RAST.CDS.2081 or ERR2221187.contigs.RAST.CDS.1748 or ERR2221187.contigs.RAST.CDS.940 | -
GLYLEUHYDROc: Hydrolysis of Glycylleucine | Glycylleucine + H2O <=> Glycine + L-leucine | cytoplasm | 3.4.11.2 | ERR2221187.contigs.RAST.CDS.2647 or ERR2221187.contigs.RAST.CDS.2081 or ERR2221187.contigs.RAST.CDS.1748 or ERR2221187.contigs.RAST.CDS.940 | -
GLYPHEHYc: Hydrolysis of Glycylphenylalanine | Glycylphenylalanine + H2O <=> Glycine + L-phenylalanine | cytoplasm | 3.4.11.2 | ERR2221187.contigs.RAST.CDS.2081 or ERR2221187.contigs.RAST.CDS.2647 or ERR2221187.contigs.RAST.CDS.1748 or ERR2221187.contigs.RAST.CDS.940 | -
GLYPROPRO1c: Hydrolysis of Prolylglycine | Glycylproline + H2O <=> Glycine + L-proline | cytoplasm | 3.4.13.18 | ERR2221187.contigs.RAST.CDS.2081 or ERR2221187.contigs.RAST.CDS.2647 or ERR2221187.contigs.RAST.CDS.1748 or ERR2221187.contigs.RAST.CDS.940 | -
GLYTYR1c: Hydrolysis of Glycyl-L-tyrosine | Glycyl-L-tyrosine + H2O <=> Glycine + L-tyrosine | cytoplasm | 3.4.11.23 | ERR2221187.contigs.RAST.CDS.2647 or ERR2221187.contigs.RAST.CDS.2081 or ERR2221187.contigs.RAST.CDS.1748 or ERR2221187.contigs.RAST.CDS.940 | -
AMPTASEGC: Gly-Cys aminopeptidase | Gly-Cys + H2O => L-cysteine + Glycine | cytoplasm | - | ERR2221187.contigs.RAST.CDS.2081 or ERR2221187.contigs.RAST.CDS.2647 or ERR2221187.contigs.RAST.CDS.1748 or ERR2221187.contigs.RAST.CDS.940 | -

Genes: ERR2221187.contigs.RAST.CDS.2081, ERR2221187.contigs.RAST.CDS.2647, ERR2221187.contigs.RAST.CDS.1748, ERR2221187.contigs.RAST.CDS.940